Thiamine diphosphate biosynthesis in Iocasia frigidifontis

Class: Cofactor biosynthesis. Proteins placed by automatic annotation (unreviewed entries).

Sub-pathway: 4-methyl-5-(2-phosphoethyl)-thiazole from 5-(2-hydroxyethyl)-4-methylthiazole
Step 1 of 1: hydroxyethylthiazole kinase (EC 2.7.1.50). Genes: thiM (GM661_00190, A0A8A7KC84)
  5-(2-hydroxyethyl)-4-methylthiazole + ATP = 4-methyl-5-(2-phosphooxyethyl)-thiazole + ADP + H(+) [RHEA:24212]

Sub-pathway: thiamine phosphate from 4-amino-2-methyl-5-diphosphomethylpyrimidine and 4-methyl-5-(2-phosphoethyl)-thiazole
Step 1 of 1: thiamine phosphate synthase (EC 2.5.1.3). Genes: thiE (GM661_00170, A0A8A7KDE0)
  2-(2-carboxy-4-methylthiazol-5-yl)ethyl phosphate + 4-amino-2-methyl-5-(diphosphooxymethyl)pyrimidine + 2 H(+) = thiamine phosphate + CO2 + diphosphate [RHEA:47848]
  2-[(2R,5Z)-2-carboxy-4-methylthiazol-5(2H)-ylidene]ethyl phosphate + 4-amino-2-methyl-5-(diphosphooxymethyl)pyrimidine + 2 H(+) = thiamine phosphate + CO2 + diphosphate [RHEA:47844]
  4-methyl-5-(2-phosphooxyethyl)-thiazole + 4-amino-2-methyl-5-(diphosphooxymethyl)pyrimidine + H(+) = thiamine phosphate + diphosphate [RHEA:22328]

Not placed at a step:
Member: phosphomethylpyrimidine synthase (EC 4.1.99.17). Genes: thiC (GM661_00175, A0A8A7KP96)
  5-amino-1-(5-phospho-beta-D-ribosyl)imidazole + S-adenosyl-L-methionine = 4-amino-2-methyl-5-(phosphooxymethyl)pyrimidine + CO + 5'-deoxyadenosine + formate + L-methionine + 3 H(+) [RHEA:24840]
